lipid metabolic pathway
Canis lupus familiaris, Rat Genome Database Pathway Ontology annotations

The metabolic reactions involved in the oxidation, utilization and/or synthesis of lipids in tissues.

Identifier: PW:0000010
Parent terms: is a classic metabolic pathway
Child terms with annotated genes: fatty acid metabolic pathway (96); sphingolipid metabolic pathway (23); isoprenoid metabolic pathway (59); glycerophospholipid metabolic pathway (57); lipoprotein metabolic pathway (19); altered lipid metabolic pathway (8); eicosanoid metabolic pathway (18); glycerolipid metabolic pathway (15)
Evidence codes: ISO sequence orthology

Genes annotated directly (3):
- ANGPTL4 (angiopoietin like 4): ISO PMID:15863837
- LPL (lipoprotein lipase): ISO PMID:12483461
- ANGPTL3 (angiopoietin like 3): ISO PMID:12909640

Further genes annotated to more specific terms (253):
APOC2, CHPT1, CAV1, PI4KA, ELOVL5, DEGS2, ETFA, AKR1C3, CRLS1, CDS1, CYP21A2, TAFAZZIN, CYP2B6, CPT1A, APOB, LOC610164, AKR1D1, ALOX5, CYP2U1, GPD2, ACOX2, ALOX15, LIPA, PLA2G4A, SPTLC2,
ACER3, ANXA1, INPP5E, FDPS, ALOX5AP, HSD17B1, AKR1B1, CHKA, LSS, ELOVL4, GPD1, HADHB, ACAT2, EBP, ACLY, CYCS, ENPP7, ACAD9, PEX11G, ACACA, OXCT1, LIPC, HSD3B2, FDX1, PIK3C2A,
PTGES2, ACAT1, PTEN, HMGCR, UGCG, PEX13, GPAM, ACSL6, PIK3C3, LBR, ACSS1, ACSL5, GCDH, ARSA, GLB1, SRD5A2, PIP5K1A, SPHK2, CYP11A1, SCD, INPP4B, PTGES, PCYT1A, ACSM3, CDIPT,
LCAT, ACSS2, CYP4A37, PTGS2, CH25H, HADH, AGPAT1, HMGCS1, CYP7B1, HSD11B1, GGT1, LOC478000, SC5D, APOA4, CYP51A1, CYP19A1, POR, CYP17A1, GDE1, CYP11B1, APOC1, BECN1, CYP27A1, ALOX12B, FASN,
CPT1B, CYP2J2, ACADS, AACS, MVD, PIK3CA, SYNJ1, HACL1, SREBF1, PTDSS1, LTA4H, ACSS3, CERK, CYP2E1, GBA1, APOA1, CPT2, APOE, CYP7A1, ACSL4, HADHA, ACADSB, PLD2, HSD17B3, SOAT1,
CYP46A1, NME4, PTPMT1, PTGIS, ACAA2, HSD11B2, PLA2G15, GALC, ETFDH, HPGDS, PPT1, GK, PGS1, GNPAT, APOA2, DHCR24, MKNK1, NEU3, ABCD2, PMVK, DHCR7, PLPP1, PLA2G2D, CEPT1, PTDSS2,
LTC4S, HMGCL, PIK3R1, TAMM41, ECHS1, FADS2, GLA, LOC479821, CROT, AMBRA1, ALDH3A1, HSD17B7, PISD, FADS1, PTGS1, PIP4K2A, AGPS, ABCD1, CRAT, MECR, BDH1, B4GALT6, CYP8B1, ALDH3A2, AKR1A1,
ACSL1, SPTLC1, PIK3R4, SRD5A1, PLTP, HSD3B7, KDSR, FDFT1, LYPLA1, TBXAS1, SCP2, STAR, SLC25A20, GGPS1, ACER1, APOC3, SLC27A2, HSD17B2, LOC484867, PLCB1, ACADVL, ACADL, ACADM, CAV2, BAAT,
SGPL1, PRXL2B, PIKFYVE, ALOX15B, MVK, PEX14, SGMS1, EGFR, LOC479822, PLPP2, NSDHL, HSD17B4, MSMO1, APOBEC1, STS, INPP5D, EPHX2, HSD17B10, SQLE, CYP39A1, PLA2G4B, GLYCTK, AMACR, FDXR, SLC27A5,
APOA5, DGKA, PTGES3, FIG4, LOC478277, SULT1E1, VIM, SCARB1, LEPR, ETFB, ACSL3, ERBB2, CHAT, ABCA1, GAL3ST1, ALOX12, ACHE, HMGCS2, UGT8, GPX1, SGPP2, PEMT, PTGDS, IDI1, PHOSPHO1,
TM7SF2, VAC14, PIK3CD
